One subsystem of Gut microbiome atlas model msp_1055, a genome-scale metabolic model of unclassified Roseburia (metagenomic species pangenome msp_1055): 9 reactions.
The model file names no subsystems; reactions are grouped by the subsystem or pathway that their identifiers have in BiGG, VMH, KEGG or MetaCyc, so a group may be only a fragment of its pathway.

1. L-Tyrosine:tRNA(Tyr) ligase (AMP-forming), EC 6.1.1.1
   ATP + H+ + L-Tyrosine + tRNA(Tyr) => PPi + AMP + L-Tyrosyl-tRNA(Tyr)  (cytosol)

2. L-Alanine:tRNA(Ala) ligase (AMP-forming), EC 6.1.1.7
   ATP + L-Alanine + H+ + tRNA(Ala) => PPi + AMP + L-Alanyl-tRNA  (cytosol)

3. L-Cysteine:tRNA(Cys) ligase (AMP-forming), EC 6.1.1.16
   ATP + H+ + L-Cysteine + tRNA(Cys) => PPi + AMP + L-Cysteinyl-tRNA(Cys)  (cytosol)

4. Glycine:tRNA(Gly) ligase (AMP-forming), EC 6.1.1.14
   ATP + Glycine + H+ + tRNA(Gly) => PPi + AMP + Glycyl-tRNA(Gly)  (cytosol)

5. L-Histidine:tRNA(His) ligase (AMP-forming), EC 6.1.1.21
   ATP + H+ + L-Histidine + tRNA(His) => PPi + AMP + L-Histidyl-tRNA(His)  (cytosol)

6. L-Methionine:tRNAMet ligase (AMP-forming), EC 6.1.1.10
   ATP + L-Methionine + H+ + tRNA(Met) => PPi + AMP + L-Methionyl-tRNA  (cytosol)

7. L-Proline:tRNA(Pro) ligase (AMP-forming), EC 6.1.1.15
   ATP + H+ + L-Proline + tRNA(Pro) => PPi + AMP + L-Prolyl-tRNA(Pro)  (cytosol)

8. L-Valine:tRNAVal ligase (AMP-forming), EC 6.1.1.9
   ATP + H+ + L-Valine + tRNA(Val) => PPi + AMP + L-Valyl-tRNA(Val)  (cytosol)

9. L-Aspartate:tRNA(Asp) ligase (AMP-forming), EC 6.1.1.12, 6.1.1.23
   ATP + L-Aspartate + H+ + tRNA(Asp) => PPi + AMP + L-Aspartyl-tRNA(Asp)  (cytosol)

Subsystem: Aminoacyl-tRNA biosynthesis